Pathway: Other glycan degradation - Novosphingobium aromaticivorans
KEGG pathway nar00511
Organism: Novosphingobium aromaticivorans (Prokaryotes > Bacteria > Alphaproteobacteria > Novosphingobium)
Projected from a reference pathway through KEGG orthologs, so not all of it need apply to this organism.
Class: Metabolism > Glycan biosynthesis and metabolism

Genes:
- Saro_2424: beta-galactosidase [K01190; EC 3.2.1.23]
- Saro_3669: glycoside hydrolase family 2, sugar binding [K01190; EC 3.2.1.23]
- Saro_2417: beta-N-acetylhexosaminidase [K12373; EC 3.2.1.52]
- Saro_2418: beta-mannosidase [K01192; EC 3.2.1.25]
- Saro_2423: Twin-arginine translocation pathway signal [K01206; EC 3.2.1.51]
- Saro_2411: Twin-arginine translocation pathway signal [K15923; EC 3.2.1.51]
